Pag.A17G000973.3.v3.1
Organism: Populus alba x Populus glandulosa

Ligands in cell-cell communication lists:
1. Pag.A09G000466.1.v3.1: listed by PlantPhoneDB; from orthologs
2. Pag.B09G000455.1.v3.1: listed by PlantPhoneDB; from orthologs